Histidine metabolism in Microbacterium hominis NBRC 15708
Subsystem of EMBL GEMs Microbacterium hominis NBRC 15708, a genome-scale metabolic model of Microbacterium hominis NBRC 15708. It holds 13 reactions and 15 genes.
The model file names no subsystems; reactions are grouped by the subsystem or pathway that their identifiers have in BiGG, VMH, KEGG or MetaCyc, so a group may be only a fragment of its pathway.

- ATP + Alpha-D-Ribose 5-phosphate <-> AMP + H+ + 5-Phospho-alpha-D-ribose 1-diphosphate in the cytosol. Phosphoribosylpyrophosphate synthetase (EC 2.7.6.1), encoded by WP_060959831.1.
- ATP + 5-Phospho-alpha-D-ribose 1-diphosphate -> Diphosphate + 1-(5-Phosphoribosyl)-ATP in the cytosol. ATP phosphoribosyltransferase (EC 2.4.2.17), encoded by WP_061781743.1.
- H2O + 1-(5-Phosphoribosyl)-ATP -> H+ + Diphosphate + 1-(5-Phosphoribosyl)-AMP in the cytosol. Phosphoribosyl-ATP pyrophosphatase (EC 3.6.1.31), encoded by WP_060958619.1.
- H2O + 1-(5-Phosphoribosyl)-AMP -> 1-(5-Phosphoribosyl)-5-[(5-phosphoribosylamino)methylideneamino]imidazole-4-carboxamide in the cytosol. Phosphoribosyl-AMP cyclohydrolase (EC 3.5.4.19), encoded by WP_060958622.1.
- 1-(5-Phosphoribosyl)-5-[(5-phosphoribosylamino)methylideneamino]imidazole-4-carboxamide <-> 5-[(5-phospho-1-deoxyribulos-1-ylamino)methylideneamino]-1-(5-phosphoribosyl)imidazole-4-carboxamide in the cytosol. 1-(5-phosphoribosyl)-5-[(5-phosphoribosylamino)methylideneamino)imidazole-4-carboxamide isomerase (EC 5.3.1.16), encoded by WP_060959504.1.
- L-Glutamine + 5-[(5-phospho-1-deoxyribulos-1-ylamino)methylideneamino]-1-(5-phosphoribosyl)imidazole-4-carboxamide -> 5-Amino-1-(5-Phospho-D-ribosyl)imidazole-4-carboxamide + D-erythro-1-(Imidazol-4-yl)glycerol 3-phosphate + L-Glutamate + H+ in the cytosol. Imidazole-glycerol-3-phosphate synthase (EC 4.1.3.-), encoded by WP_060958621.1.
- D-erythro-1-(Imidazol-4-yl)glycerol 3-phosphate -> H2O + 3-(Imidazol-4-yl)-2-oxopropyl phosphate in the cytosol. Imidazoleglycerol-phosphate dehydratase (EC 4.2.1.19), encoded by WP_060959502.1 or WP_060960957.1.
- L-Glutamate + 3-(Imidazol-4-yl)-2-oxopropyl phosphate -> 2-Oxoglutarate + L-Histidinol phosphate in the cytosol. Histidinol-phosphate transaminase (EC 2.6.1.9), encoded by WP_060959501.1 or WP_061782412.1.
- H2O + L-Histidinol phosphate -> L-Histidinol + Phosphate in the cytosol. Histidinol-phosphatase (EC 3.1.3.15), encoded by WP_060960957.1 or WP_082808078.1.
- H2O + L-Histidinol + 2 NAD+ -> 3 H+ + L-Histidine + 2 NADH in the cytosol. Histidinol dehydrogenase (EC 1.1.1.23), encoded by WP_060958738.1.
- L-Histidine -> Ammonium + Urocanate in the cytosol. Histidase r (EC 4.3.1.3), encoded by WP_082808053.1.
- H2O + Urocanate -> 4-Imidazolone-5-propanoate in the cytosol. Urocanase (EC 4.2.1.49), encoded by WP_061782110.1.
- H2O + 4-Imidazolone-5-propanoate -> H+ + N-Formimidoyl-L-glutamate in the cytosol. Imidazolonepropionase (EC 3.5.2.7), encoded by WP_061782111.1.